A KEGG organism pathway
Organism: Kaistella faecalis (Prokaryotes > Bacteria > Bacteroidota > Kaistella)
Projected from a reference pathway through KEGG orthologs, so not all of it need apply to this organism.

Reaction sequence 1 (genes listed for only part of it)
1. Acetyl-CoA => Pyruvate. Reaction R01196 or R10866. No gene is listed for this step.
2. Pyruvate => Phosphoenolpyruvate. ATP + Pyruvate + Orthophosphate <=> AMP + Phosphoenolpyruvate + Diphosphate (R00206, EC 2.7.9.1). Catalysed by pyruvate, orthophosphate dikinase: ppdK (LL667_01155).
3. Phosphoenolpyruvate => Oxaloacetate. Orthophosphate + Oxaloacetate <=> H2O + Phosphoenolpyruvate + CO2 (R00345, EC 4.1.1.31). Catalysed by phosphoenolpyruvate carboxylase: LL667_10515.
4. Oxaloacetate => (S)-Malate. (S)-Malate + NAD+ <=> Oxaloacetate + NADH + H+ (R00342, EC 1.1.1.37). Catalysed by malate dehydrogenase: LL667_03915.
5. (S)-Malate <=> Fumarate. (S)-Malate <=> Fumarate + H2O (R01082, EC 4.2.1.2). Catalysed by fumarate hydratase, class I: LL667_07385; fumarate hydratase, class II: fumC (LL667_07395).
6. Fumarate <=> Succinate. Quinone + Succinate <=> Hydroquinone + Fumarate (R02164, EC 1.3.5.1). Catalysed by succinate dehydrogenase flavoprotein subunit: LL667_04830; succinate dehydrogenase iron-sulfur subunit: LL667_04825; succinate dehydrogenase cytochrome b subunit: LL667_04835.
7. Succinate => Succinyl-CoA. ATP + Succinate + CoA <=> ADP + Orthophosphate + Succinyl-CoA (R00405, EC 6.2.1.5). Catalysed by succinyl-CoA synthetase alpha subunit: sucD (LL667_09215); succinyl-CoA synthetase beta subunit: sucC (LL667_08395).
8. Succinyl-CoA => 2-Oxoglutarate. Reaction R01197. No gene is listed for this step.
9. 2-Oxoglutarate => Isocitrate. Isocitrate + NADP+ <=> 2-Oxoglutarate + CO2 + NADPH + H+ (R00267, EC 1.1.1.42). Catalysed by isocitrate dehydrogenase: LL667_11805.
10. Isocitrate => cis-Aconitate. Isocitrate <=> cis-Aconitate + H2O (R01900, EC 4.2.1.3). Catalysed by aconitate hydratase: LL667_07715.
11. cis-Aconitate => Citrate. Citrate <=> cis-Aconitate + H2O (R01325, EC 4.2.1.3). Catalysed by aconitate hydratase: LL667_07715.
12. Citrate => (3S)-Citryl-CoA. Reaction R01322. No gene is listed for this step.
13. (3S)-Citryl-CoA => Oxaloacetate + Acetyl-CoA. Reaction R00354. No gene is listed for this step.

Further reactions
  Acetyl-CoA => Malonyl-CoA. ATP + Acetyl-CoA + HCO3- <=> ADP + Orthophosphate + Malonyl-CoA (R00742, EC 6.4.1.2). Catalysed by acetyl-CoA carboxylase, biotin carboxylase subunit: accC (LL667_04205); acetyl-CoA carboxylase carboxyl transferase subunit alpha: LL667_04145; acetyl-CoA carboxylase carboxyl transferase subunit beta: accD (LL667_06445); acetyl-CoA carboxylase biotin carboxyl carrier protein: accB (LL667_04210).
  (S)-Methylmalonyl-CoA => (R)-Methylmalonyl-CoA. (R)-Methylmalonyl-CoA <=> (S)-Methylmalonyl-CoA (R02765, EC 5.1.99.1). Catalysed by methylmalonyl-CoA/ethylmalonyl-CoA epimerase: mce (LL667_02720).
  (R)-Methylmalonyl-CoA <=> Succinyl-CoA (R00833, EC 5.4.99.2). Catalysed by methylmalonyl-CoA mutase: scpA (LL667_07365), LL667_11710.
  Acetoacetyl-CoA => Acetyl-CoA. 2 Acetyl-CoA <=> CoA + Acetoacetyl-CoA (R00238, EC 2.3.1.9). Catalysed by acetyl-CoA C-acetyltransferase: LL667_11760.
  Formate + Tetrahydrofolate => 10-Formyltetrahydrofolate. Tetrahydrofolate + Formate + ATP <=> ADP + Orthophosphate + 10-Formyltetrahydrofolate (R00943, EC 6.3.4.3). Catalysed by formate--tetrahydrofolate ligase: LL667_09760.
  10-Formyltetrahydrofolate => 5,10-Methenyltetrahydrofolate. 5,10-Methenyltetrahydrofolate + H2O <=> 10-Formyltetrahydrofolate + H+ (R01655, EC 3.5.4.9). Catalysed by methylenetetrahydrofolate dehydrogenase (NADP+) / methenyltetrahydrofolate cyclohydrolase: LL667_07670.
  5,10-Methenyltetrahydrofolate => 5,10-Methylenetetrahydrofolate. 5,10-Methylenetetrahydrofolate + NADP+ <=> 5,10-Methenyltetrahydrofolate + NADPH (R01220, EC 1.5.1.5). Catalysed by methylenetetrahydrofolate dehydrogenase (NADP+) / methenyltetrahydrofolate cyclohydrolase: LL667_07670.
  5,10-Methylenetetrahydrofolate => 5-Methyltetrahydrofolate. 5-Methyltetrahydrofolate + NAD+ <=> 5,10-Methylenetetrahydrofolate + NADH + H+ (R07168, EC 1.5.1.54). Catalysed by methylenetetrahydrofolate reductase (NADH): metF (LL667_05210).
  Acetate => Acetyl-CoA. ATP + Acetate + CoA <=> AMP + Diphosphate + Acetyl-CoA (R00235, EC 6.2.1.1). Catalysed by acetyl-CoA synthetase: acs (LL667_11940).

The pathway described above: Carbon fixation pathways in prokaryotes - Kaistella faecalis
KEGG pathway cfae00720
Class: Metabolism > Energy metabolism

Carbon fixation is an important pathway for autotrophs living in various environments. Plants and cyanobacteria fix CO2 as organic compounds using solar energy mainly by the reductive pentose phosphate cycle (also called Calvin cycle, Calvin-Benson cycle, or Calvin-Benson-Bassham cycle). There are, at least, five additional carbon fixation pathways known to exist in autotrophic bacteria and archaea, which differ in reducing compounds, energy source, and oxygen sensitivity of enzymes. (i) The reductive citric acid cycle (Arnon-Buchanan cycle) is found in microaerophiles and anaerobes, such as green sulfur bacteria. In one complete turn of this cycle, four molecules of CO2 are fixed by the enzymes that are sensitive to oxygen, resulting in the production of one molecule of oxaloacetate, which is itself an intermediate of the cycle. (ii) The reductive acetyl-CoA pathway (Wood-Ljungdahl pathway) is found in strictly anaerobic bacteria and archaea (Proteobacteria, Planctomycetes, Spirochaetes, and Euryarchaeota), some of which are methane-forming. A bifunctional enzyme, carbon monoxide dehydrogenase/acetyl-CoA synthase, catalyzes the reactions from CO2 to CO and from CO2 to a methyl group, and then to generate acetyl-CoA. (iii) The 3-hydroxypropionate bicycle is found in some green non-sulphur bacteria of the family Chloroflexaceae. In one complete turn of this bicycle, three molecules of bicarbonate are converted into one molecule of pyruvate. In addition, this bicycle provides the secondary benefit of useful intermediates for biosynthesis: acetyl-CoA, glyoxylate, and succinyl-CoA. (iv) The hydroxypropionate-hydroxybutyrate cycle is found in aerobic Crenarchaeota, Acidianus, Metallosphaera, and Sulfolobales. Some of the intermediates and the carboxylation reactions are the same as in the 3-hydroxypropionate bicycle. One complete turn of this cycle generates two molecules of acetyl-CoA, one of which is reutilized in the the cycle and the other is removed for cell material biosynthesis. (v) The dicarboxylate-hydroxybutyrate cycle was named after its intermediates: succinate (a kind of dicarboxylate) and hydroxybutyrate. This cycle has been found only in Ignicoccus hospitals, a strictly anaerobic hyperthermophilic archaea. Recent genome study suggests that this cycle may exist in Desulfurococcales (to which Ignicoccus belongs) and Thermoproteales (a taxon close to the origin of archaea). The first half of the cycle, from acetyl-CoA to succinate-CoA, corresponds to the reductive citric acid cycle and the latter half of the cycle, from succinate-CoA to two molecules of acetyl-CoA, corresponds to the hydroxypropionate-hydroxybutyrate cycle.
